Organism: Cyanidioschyzon merolae
Source: MapMan bin assignment (Mercator4 X4, Ensembl Plants 39)

Genes assigned to this bin (1):
- CYME_CME016C (signal recognition particle receptor alpha subunit)

MapMan bin: Protein translocation > endoplasmic reticulum > co-translational insertion system > SRP (signal recognition particle) receptor complex > SR-alpha component
Identifier: 23.3.1.2.1
Parent bin: Protein translocation > endoplasmic reticulum > co-translational insertion system > SRP (signal recognition particle) receptor complex
